Na+-translocating Fd:NADH oxidoreductase in Aciduliprofundum boonei T469

Genome GCF_000025665.1 (Thermoplasmatota); 1 of 6 orthologous groups present.

- RnfC, Na+-translocating ferredoxin:NAD+ oxidoreductase  RNF, RnfC subunit (COG4656; EC 7.2.1.2): ABOO_RS04955 (WP_012997281.1, 355 aa), ABOO_RS04960 (WP_012997282.1, 273 aa)
  2 reduced [2Fe-2S]-[ferredoxin] + Na(+)(in) + NAD(+) + H(+) = 2 oxidized [2Fe-2S]-[ferredoxin] + Na(+)(out) + NADH
Not found in this genome: RnfA (COG4657), RnfB (COG2878), RnfD (COG4658), RnfE (COG4660), RnfG (COG4659)
